Organism: Quercus lobata
Source: MapMan bin assignment (PLAZA 5.0)

Genes assigned to this bin (2):
- LOC115992511 (anthocyanidin reductase ((2S)-flavan-3-ol-forming))
- QL93p0073_1346

MapMan bin: Secondary metabolism > phenolics > flavonoid biosynthesis > anthocyanidins > anthocyanidin reductase
Identifier: 9.2.2.10.3
Parent bin: Secondary metabolism > phenolics > flavonoid biosynthesis > anthocyanidins
